Pathway: Folate biosynthesis - Lacticaseibacillus rhamnosus GG
KEGG pathway lrh00790
Organism: Lacticaseibacillus rhamnosus GG (Prokaryotes > Bacteria > Bacilli > Lacticaseibacillus)
The steps and any description are KEGG's general ones. This genome's genes are matched to them by orthology.
Class: Metabolism > Metabolism of cofactors and vitamins

## Reactions
* Dihydropteroate => Dihydrofolate. ATP + Dihydropteroate + L-Glutamate <=> ADP + Orthophosphate + Dihydrofolate (R02237, EC 6.3.2.12, 6.3.2.17). Catalysed by dihydrofolate synthase / folylpolyglutamate synthase: folC (LGG_01262).
* Dihydrofolate <=> Tetrahydrofolate. Tetrahydrofolate + NAD+ <=> Dihydrofolate + NADH + H+ (R00936, EC 1.5.1.3). Catalysed by dihydrofolate reductase: folA (LGG_01398).
* Dihydrofolate <=> Tetrahydrofolate. Tetrahydrofolate + NADP+ <=> Dihydrofolate + NADPH + H+ (R00939, EC 1.5.1.3). Catalysed by dihydrofolate reductase: folA.
* Dihydrofolate <=> Folate. Dihydrofolate + NAD+ <=> Folate + NADH + H+ (R02235, EC 1.5.1.3). Catalysed by dihydrofolate reductase: folA.
* Folate => Tetrahydrofolate. Tetrahydrofolate + 2 NAD+ <=> Folate + 2 NADH + 2 H+ (R00937, EC 1.5.1.3). Catalysed by dihydrofolate reductase: folA.
* Tetrahydrofolate <=> THF-L-glutamate. ATP + Tetrahydrofolate + L-Glutamate <=> ADP + Orthophosphate + THF-L-glutamate (R00942, EC 6.3.2.17). Catalysed by dihydrofolate synthase / folylpolyglutamate synthase: folC.
* Folate => Tetrahydrofolate. Tetrahydrofolate + 2 NADP+ <=> Folate + 2 NADPH + 2 H+ (R00940, EC 1.5.1.3). Catalysed by dihydrofolate reductase: folA.
* Dihydrofolate <=> Folate. Dihydrofolate + NADP+ <=> Folate + NADPH + H+ (R02236, EC 1.5.1.3). Catalysed by dihydrofolate reductase: folA.
* 7,8-Dihydrobiopterin => Tetrahydrobiopterin. Tetrahydrobiopterin + NADP+ <=> 7,8-Dihydrobiopterin + NADPH + H+ (R11765, EC 1.5.1.3). Catalysed by dihydrofolate reductase: folA.
* THF-polyglutamate <=> THF-polyglutamate. ATP + THF-polyglutamate(n) + L-Glutamate <=> ADP + Orthophosphate + THF-polyglutamate(n+1) (R04241, EC 6.3.2.17). Catalysed by dihydrofolate synthase / folylpolyglutamate synthase: folC.
